Methionine biosynthesis in Spiractinospora alimapuensis VN6-2

Genome GCF_018437505.1 (Actinomycetota); 7 of 10 orthologous groups present.

- ThrA, Homoserine dehydrogenase (COG0460; EC 1.1.1.3): J4H86_RS11520 (WP_236543497.1, 432 aa)
- MetC, Cystathionine gamma-synthase (COG0626; EC 2.5.1.48): J4H86_RS17365 (WP_236538833.1, 422 aa), J4H86_RS22020 (WP_236539941.1, 381 aa)
- MET2, Homoserine O-acetyltransferase (COG2021; EC 2.3.1.31): J4H86_RS13435 (WP_236543837.1, 338 aa)
- MetE, Methionine synthase II (cobalamin-independent) (COG0620; EC 2.1.1.14): J4H86_RS07425 (WP_236542770.1, 374 aa), J4H86_RS14840 (WP_236538102.1, 763 aa)
- MetH1, Methionine synthase I (cobalamin-dependent), methyltransferase domain (COG0646; EC 2.1.1.13): J4H86_RS01215 (WP_236541345.1, 1155 aa), J4H86_RS08150 (WP_236542896.1, 609 aa)
- MetH2, Methionine synthase I, cobalamin-binding domain (COG1410; EC 2.1.1.13): J4H86_RS01215 (WP_236541345.1, 1155 aa)
- MetK, S-adenosylmethionine synthetase (COG0192; EC 2.5.1.6): J4H86_RS05300 (WP_236542385.1, 397 aa)
Not found in this genome: MetA (COG1897), MET17 (COG2873), MetK2 (COG1812)
